Organism: Aspergillus sydowii CBS 593.65. Proteins placed by automatic annotation (unreviewed entries).

Sub-pathway: L-alpha-aminoadipate from 2-oxoglutarate
Step 1 of 5: homocitrate synthase (EC 2.3.3.14). Genes: ASPSYDRAFT_182244 (A0A1L9TAT5), ASPSYDRAFT_39151 (A0A1L9TY99)
  acetyl-CoA + 2-oxoglutarate + H2O = (2R)-homocitrate + CoA + H(+) [RHEA:12929]
Step 3 of 5: homoaconitate hydratase (EC 4.2.1.36). Genes: ASPSYDRAFT_213841 (A0A1L9SZJ8)
  (2R,3S)-homoisocitrate = cis-homoaconitate + H2O [RHEA:15485]

Sub-pathway: L-lysine from L-alpha-aminoadipate (fungal route)
Step 1 of 3: L-2-aminoadipate reductase (EC 1.2.1.95); L-aminoadipate-semialdehyde dehydrogenase (EC 1.2.1.31). Genes: ASPSYDRAFT_43844 (A0A1L9TJ89)
  (S)-2-amino-6-oxohexanoate + AMP + diphosphate + NADP(+) = L-2-aminoadipate + NADPH + ATP + H(+) [RHEA:46936]
  (S)-2-amino-6-oxohexanoate + NADP(+) + H2O = L-2-aminoadipate + NADPH + 2 H(+) [RHEA:12304]
  (S)-2-amino-6-oxohexanoate + NAD(+) + H2O = L-2-aminoadipate + NADH + 2 H(+) [RHEA:12308]
Step 3 of 3: saccharopine dehydrogenase (NAD(+), L-lysine-forming) (EC 1.5.1.7). Genes: ASPSYDRAFT_77250 (A0A1L9TN83)
  L-saccharopine + NAD(+) + H2O = L-lysine + 2-oxoglutarate + NADH + H(+) [RHEA:12440]

Pathway: L-lysine biosynthesis via AAA pathway (amino-acid biosynthesis) in Aspergillus sydowii CBS 593.65.
